(S)-3-hydroxy-3-methylglutaryl-CoA degradation in Aestuariispira insulae

Class: Metabolic intermediate metabolism. Proteins placed by automatic annotation (unreviewed entries).

Sub-pathway: acetoacetate from (S)-3-hydroxy-3-methylglutaryl-CoA
Step 1 of 1: hydroxymethylglutaryl-CoA lyase (EC 4.1.3.4). Genes: DFP90_102575 (A0A3D9HSS0)
  (3S)-3-hydroxy-3-methylglutaryl-CoA = acetoacetate + acetyl-CoA [RHEA:24404]
